# Homologous recombination - Paenibacillus riograndensis
KEGG pathway pri03440
Organism: Paenibacillus riograndensis (Prokaryotes > Bacteria > Bacilli > Paenibacillus)
Projected from a reference pathway through KEGG orthologs, so not all of it need apply to this organism.
Class: Genetic Information Processing > Replication and repair

## Genes
- pnp (PRIO_4023): polyribonucleotide nucleotidyltransferase [K00962; EC 2.7.7.8]
- PRIO_5318: crossover junction endodeoxyribonuclease RuvC [K01159; EC 3.1.21.10]
- dnaC (PRIO_6790): replicative DNA helicase [K02314; EC 5.6.2.3]
- dnaG (PRIO_5175): DNA primase [K02316; EC 2.7.7.101]
- polA (PRIO_2362): DNA-directed DNA polymerase [K02335; EC 2.7.7.7]
- PRIO_2334: DNA polymerase III subunit alpha [K02337; EC 2.7.7.7]
- dnaN (PRIO_0002): DNA polymerase III subunit beta [K02338; EC 2.7.7.7]
- PRIO_5235: DNA polymerase III, delta subunit [K02340; EC 2.7.7.7]
- PRIO_0021: DNA polymerase III, delta prime subunit [K02341; EC 2.7.7.7]
- PRIO_1643: DNA polymerase III subunit epsilon [K02342; EC 2.7.7.7]
- PRIO_2564: hypothetical protein [K02342; EC 2.7.7.7]
- dnaX (PRIO_0125): DNA polymerase III subunits gamma/tau [K02343; EC 2.7.7.7]
- PRIO_6800: single-strand binding protein [K03111]
- topB (PRIO_0774): DNA topoisomerase III [K03169; EC 5.6.2.1]
- PRIO_3809: DNA topoisomerase III [K03169; EC 5.6.2.1]
- PRIO_5635: replication initiation and membrane attachment protein [K03346]
- PRIO_5196: hypothetical protein [K03546]
- sbcD (PRIO_5197): Nuclease SbcCD subunit D [K03547]
- PRIO_5317: Holliday junction DNA helicase RuvA [K03550]
- ruvB (PRIO_5316): Holliday junction ATP-dependent DNA helicase RuvB [K03551; EC 5.6.2.4]
- recA (PRIO_4000): Protein RecA [K03553]
- PRIO_3999: regulatory protein recx [K03565]
- recO (PRIO_5179): DNA repair protein RecO [K03584]
- recF (PRIO_0004): DNA replication and repair protein RecF [K03629]
- recN (PRIO_4666): DNA repair protein RecN [K03631]
- recQ (PRIO_1564): putative ATP-dependent DNA helicase RecQ [K03654; EC 5.6.2.4]
- recG (PRIO_2947): ATP-dependent DNA helicase RecG [K03655; EC 5.6.2.4]
- PRIO_0441: putative ATP-dependent helicase PcrA [K03657; EC 5.6.2.4]
- PRIO_1269: UvrD/Rep family helicase [K03657; EC 5.6.2.4]
- PRIO_2409: hypothetical protein [K03657; EC 5.6.2.4]
- helD (PRIO_2999): Helicase IV [K03657; EC 5.6.2.4]
- PRIO_5287: uvrd/rep helicase family protein [K03657; EC 5.6.2.4]
- pcrA (PRIO_6183): ATP-dependent DNA helicase PcrA [K03657; EC 5.6.2.4]
- polC (PRIO_4034): DNA polymerase III PolC-type [K03763; EC 2.7.7.7]
- PRIO_2935: primosomal protein N' [K04066; EC 5.6.2.4]
- recR (PRIO_0127): Recombination protein RecR [K06187]
- PRIO_5298: single-stranded-DNA-specific exonuclease RecJ [K07462; EC 3.1.-.-]
- PRIO_5634: primosomal protein DnaI [K11144]
- PRIO_5198: recombination helicase AddA [K16898; EC 5.6.2.4, 3.1.-.-]
- addB (PRIO_5199): ATP-dependent helicase/deoxyribonuclease subunit B [K16899; EC 5.6.2.4, 3.1.-.-]
